Organism: Homo sapiens
Evidence: text mining, prediction, high-throughput screens or automatic expansion of pathway diagrams; not curated as such by hand

Text-mined or predicted regulation:
1. Transcription factors without a cited paper, each regulates transcription of [this gene product]: EGR1, ETS1, TFAP2C [PAZAR, DoRothEA confidence D]; SRF [ENCODE-proximal]; STAT1 [HOCOMOCO, JASPAR, PAZAR, DoRothEA confidence C]

Intercellular roles and location: intracellular

Target: MOB3C
Identifier: Q70IA8
Protein name: MOB kinase activator 3C